Organism: Rhizobium subbaraonis. Proteins placed by automatic annotation (unreviewed entries).

Member: L-rhamnose mutarotase (EC 5.1.3.32). Genes: rhaM (SAMN05892877_11529, A0A285UU60)
  alpha-L-rhamnose = beta-L-rhamnose [RHEA:25584]

Pathway: L-rhamnose metabolism (carbohydrate metabolism) in Rhizobium subbaraonis.
